Purine nucleoside salvage in Carlito syrichta

Class: Purine metabolism. Proteins placed by automatic annotation (unreviewed entries).

Member: purine-nucleoside phosphorylase (EC 2.4.2.1). Genes: PNP (A0A3Q0DGR8)
  guanosine + phosphate = alpha-D-ribose 1-phosphate + guanine [RHEA:13233]
  inosine + phosphate = alpha-D-ribose 1-phosphate + hypoxanthine [RHEA:27646]
  2'-deoxyinosine + phosphate = 2-deoxy-alpha-D-ribose 1-phosphate + hypoxanthine [RHEA:27750]
  2'-deoxyguanosine + phosphate = 2-deoxy-alpha-D-ribose 1-phosphate + guanine [RHEA:27738]
